Molybdopterin biosynthesis in Nocardioides caeni

Class: Cofactor biosynthesis. Proteins placed by automatic annotation (unreviewed entries).

Member: molybdopterin molybdotransferase (EC 2.10.1.1). Genes: E9934_09155 (A0A4S8NFN7), E9934_04145 (A0A4S8NM39)
  adenylyl-molybdopterin + molybdate = Mo-molybdopterin + AMP + H(+) [RHEA:35047]
Member: GTP 3',8-cyclase (EC 4.1.99.22). Genes: moaA (E9934_09485, A0A4S8NB71)
  GTP + AH2 + S-adenosyl-L-methionine = (8S)-3',8-cyclo-7,8-dihydroguanosine 5'-triphosphate + 5'-deoxyadenosine + L-methionine + A + H(+) [RHEA:49576]
Member: cyclic pyranopterin monophosphate synthase (EC 4.6.1.17). Genes: moaC (E9934_09150, A0A4S8NE32)
  (8S)-3',8-cyclo-7,8-dihydroguanosine 5'-triphosphate = cyclic pyranopterin phosphate + diphosphate [RHEA:49580]
Other members. Genes: E9934_09145 (A0A4S8NID3)
